Benzoate degradation - Faecalibacterium wellingii
KEGG pathway fah00362
Organism: Faecalibacterium wellingii (Prokaryotes > Bacteria > Clostridia > Faecalibacterium)
The steps and any description are KEGG's general ones. This genome's genes are matched to them by orthology.
Only part of this genome's gene assignments is listed here.
Class: Metabolism > Xenobiotics biodegradation and metabolism

## Reactions
Glutaconyl-1-CoA => Crotonoyl-CoA. Glutaconyl-1-CoA <=> Crotonoyl-CoA + CO2 (R03028, EC 1.3.8.6, 7.2.4.5). Catalysed by glutaconyl-CoA/methylmalonyl-CoA decarboxylase subunit gamma: MTP37_07390.
